AMP biosynthesis via de novo pathway in Thauera propionica

Class: Purine metabolism. Proteins placed by automatic annotation (unreviewed entries).

Sub-pathway: AMP from IMP
Step 1 of 2: adenylosuccinate synthase (EC 6.3.4.4). Genes: purA (CGK74_16050, A0A235EUY5)
  IMP + L-aspartate + GTP = N(6)-(1,2-dicarboxyethyl)-AMP + GDP + phosphate + 2 H(+) [RHEA:15753]
Step 2 of 2: adenylosuccinate lyase (EC 4.3.2.2). Genes: CGK74_16215 (A0A235EV15)
  (2S)-2-[5-amino-1-(5-phospho-beta-D-ribosyl)imidazole-4-carboxamido]succinate = 5-amino-1-(5-phospho-beta-D-ribosyl)imidazole-4-carboxamide + fumarate [RHEA:23920]
  N(6)-(1,2-dicarboxyethyl)-AMP = fumarate + AMP [RHEA:16853]
